Coenzyme metabolism > thiamine pyrophosphate biosynthesis > hydroxymethylpyrimidine diphosphate biosynthesis > hydroxymethylpyrimidine phosphate synthase (ThiC)
Coffea canephora, MapMan bin assignment (PLAZA 5.0)

Identifier: 7.2.1.1
Parent bin: Coenzyme metabolism > thiamine pyrophosphate biosynthesis > hydroxymethylpyrimidine diphosphate biosynthesis

Genes assigned to this bin (1):
- Cc01_g13950
